Organism: Neisseria iguanae. Proteins placed by automatic annotation (unreviewed entries).

Member: glutathione gamma-glutamate hydrolase (EC 3.4.19.13); gamma-glutamyltransferase (EC 2.3.2.2). Genes: ggt (C7N83_08875, A0A2P7TZC5)
  an S-substituted glutathione + H2O = an S-substituted L-cysteinylglycine + L-glutamate [RHEA:59468]
  glutathione + H2O = L-cysteinylglycine + L-glutamate [RHEA:28807]
  an N-terminal (5-L-glutamyl)-[peptide] + an alpha-amino acid = 5-L-glutamyl amino acid + an N-terminal L-alpha-aminoacyl-[peptide] [RHEA:23904]

Pathway: glutathione metabolism (sulfur metabolism) in Neisseria iguanae.
